# Coenzyme metabolism > iron-sulfur cluster assembly machinery > plastidial SUF system > assembly phase

Organism: Miscanthus sinensis
Source: MapMan bin assignment (PLAZA 5.0)

Coenzyme metabolism > iron-sulfur cluster assembly machinery > plastidial SUF system > assembly phase > SUF-BCD scaffold complex (7):
Misin01G364300 Misin02G343300 Misin05G076100 Misin05G284300 Misin05G323200 Misin06G070900 Misin06G310600

Coenzyme metabolism > iron-sulfur cluster assembly machinery > plastidial SUF system > assembly phase > SUF-SE sulfur transfer complex (8):
Misin05G123600 Misin06G106100 Misin06G106300 Misin07G158500 Misin08G121900 Misin15G105000 MisinT156800 MisinT301300

Identifier: 7.11.1.1
Parent bin: Coenzyme metabolism > iron-sulfur cluster assembly machinery > plastidial SUF system
Child terms with annotated genes: Coenzyme metabolism > iron-sulfur cluster assembly machinery > plastidial SUF system > assembly phase > SUF-BCD scaffold complex (7); Coenzyme metabolism > iron-sulfur cluster assembly machinery > plastidial SUF system > assembly phase > SUF-SE sulfur transfer complex (8)
